One subsystem of EMBL GEMs Sediminimonas qiaohouensis DSM 21189, a genome-scale metabolic model of Sediminimonas qiaohouensis DSM 21189: 8 reactions and 6 genes.
The model file names no subsystems; reactions are grouped by the subsystem or pathway that their identifiers have in BiGG, VMH, KEGG or MetaCyc, so a group may be only a fragment of its pathway.

reaction | equation | compartment | EC | gene rule | PMID
Arginase | L-Arginine + H2O -> Urea + L Ornithine | cytosol | 3.5.3.1 | WP_026756632.1 | -
Ornithine carbamoyltransferase | Carbamoyl phosphate + L Ornithine <-> L-Citrulline + H+ + Phosphate | cytosol | 2.1.3.3 | WP_026757876.1 | -
Histidinol phosphate transaminase | L-Glutamate + 3-(Imidazol-4-yl)-2-oxopropyl phosphate -> 2-Oxoglutarate + H+ + L-Histidinol phosphate | cytosol | 2.6.1.9 | WP_026757187.1 | -
Phosphoribosyl AMP cyclohydrolase | H+ + H2O + 1-(5-Phosphoribosyl)-AMP -> 1-(5-Phosphoribosyl)-5-[(5-phosphoribosylamino)methylideneamino]imidazole-4-carboxamide | cytosol | 3.5.4.19 | WP_026758994.1 | -
O succinylhomoserine lyase  methanethiol | O-Succinyl-L-homoserine + Methanethiol -> H+ + L-Methionine + Succinate | cytosol | 4.2.99.9 | - | -
L methionine S oxide reductase  H2O2 | Hydrogen peroxide + L-Methionine -> H2O + L Methionine S oxide | cytosol | - | WP_026758099.1 | -
L methionine S oxide reductase  trdrd | Reduced thioredoxin + L Methionine S oxide -> H2O + L-Methionine + Oxidized thioredoxin | cytosol | 1.8.4.13, 1.8.4.14 | WP_026758099.1 | -
Tryptophanase  L cysteine | L-Cysteine + H2O -> H+ + Hydrogen sulfide + Ammonium + Pyruvate | cytosol | 4.4.1.1, 4.4.1.28, 4.4.1.8 | WP_026757630.1 | -

Subsystem: Amino acids and related molecules